MapMan bin: Photosynthesis > photophosphorylation > photosystem I > PS-I complex > component PsaL
Species: Pisum sativum
Database: MapMan bin assignment (PLAZA 5.0)
Identifier: 1.1.4.2.12
Parent bin: Photosynthesis > photophosphorylation > photosystem I > PS-I complex

Genes assigned to this bin (1):
- Psat3g138440
